A KEGG organism pathway
Organism: Vagococcus zengguangii (Prokaryotes > Bacteria > Bacilli > Vagococcus)
The steps and any description are KEGG's general ones. This genome's genes are matched to them by orthology.
Only part of this genome's gene assignments is listed here.

Reactions:
  sn-Glycerol 3-phosphate <=> Glycerone phosphate. sn-Glycerol 3-phosphate + NAD+ <=> Glycerone phosphate + NADH + H+ (R00842, EC 1.1.1.94). Catalysed by glycerol-3-phosphate dehydrogenase (NAD(P)+): FA707_04240.
  sn-Glycerol 3-phosphate <=> Glycerone phosphate. sn-Glycerol 3-phosphate + NADP+ <=> Glycerone phosphate + NADPH + H+ (R00844, EC 1.1.1.94). Catalysed by glycerol-3-phosphate dehydrogenase (NAD(P)+): FA707_04240.
  sn-Glycerol 3-phosphate <=> Glycerone phosphate. sn-Glycerol 3-phosphate + Oxygen <=> Glycerone phosphate + Hydrogen peroxide (R00846, EC 1.1.3.21). Catalysed by alpha-glycerophosphate oxidase: glpO (FA707_04345).
  sn-Glycerol 3-phosphate => CDP-glycerol. CTP + sn-Glycerol 3-phosphate <=> Diphosphate + CDP-glycerol (R00856, EC 2.7.7.39). Catalysed by glycerol-3-phosphate cytidylyltransferase: tagD (FA707_08715), tagD (FA707_08720).
  sn-Glycerol 3-phosphate => 1-Acyl-sn-glycerol 3-phosphate. Acyl phosphate + sn-Glycerol 3-phosphate <=> 1-Acyl-sn-glycerol 3-phosphate + Orthophosphate (R12241, EC 2.3.1.275). Catalysed by acyl phosphate:glycerol-3-phosphate acyltransferase: plsY (FA707_03870).
  CDP-diacylglycerol => Phosphatidylglycerophosphate. CDP-diacylglycerol + sn-Glycerol 3-phosphate <=> CMP + Phosphatidylglycerophosphate (R01801, EC 2.7.8.5). Catalysed by CDP-diacylglycerol---glycerol-3-phosphate 3-phosphatidyltransferase: pgsA (FA707_01425).
  Phosphatidylglycerol => Cardiolipin. 2 Phosphatidylglycerol <=> Cardiolipin + Glycerol (R07390, EC 2.7.8.-). Catalysed by cardiolipin synthase A/B: cls (FA707_04470).

This pathway is Glycerophospholipid metabolism - Vagococcus zengguangii.
KEGG pathway vao00564
Class: Metabolism > Lipid metabolism
